Secondary bile acid biosynthesis - Pseudosulfitobacter pseudonitzschiae
KEGG pathway spse00121
Organism: Pseudosulfitobacter pseudonitzschiae (Prokaryotes > Bacteria > Alphaproteobacteria > Pseudosulfitobacter)
Derived from the reference map by orthology, which does not show that the pathway is active here.
Class: Metabolism > Lipid metabolism

The secondary bile acids are derived from the primary bile acids by the enzymatic action of intestinal bacteria through the process of deconjugation and dehydroxylation. The secondary bile acids in humans include deoxycholic acid and lithocholic acid, formed from the 7alpha-dehydroxylation of cholic acid and chenodeoxycholic acid, respectively.

## Genes
fabG (SULPSESMR1_02760): 3-ketoacyl-ACP reductase [K00076; EC 1.1.1.159]
